# Arginine and proline metabolism - Caldicellulosiruptor owensensis
KEGG pathway cow00330
Organism: Caldicellulosiruptor owensensis (Prokaryotes > Bacteria > other Bacillota > Caldicellulosiruptor)
Genes are placed on KEGG's reference pathway by orthology. The organism may not use every step.
Class: Metabolism > Amino acid metabolism

[Polyamine biosynthesis, arginine => agmatine => putrescine => spermidine (module M00133, complete in this genome)]
(1) L-Arginine => Agmatine. L-Arginine <=> Agmatine + CO2 (R00566, EC 4.1.1.19). Catalysed by arginine decarboxylase: Calow_1736.
(2) Agmatine => Putrescine. Agmatine + H2O <=> Putrescine + Urea (R01157, EC 3.5.3.11). Catalysed by agmatinase: Calow_1106.
(3) New starting compound: S-Adenosyl-L-methionine => S-Adenosylmethioninamine. S-Adenosyl-L-methionine + H+ <=> S-Adenosylmethioninamine + CO2 (R00178, EC 4.1.1.50). Catalysed by S-adenosylmethionine decarboxylase: Calow_1812.
(4) S-Adenosylmethioninamine + Putrescine => Spermidine. S-Adenosylmethioninamine + Putrescine <=> 5'-Methylthioadenosine + Spermidine (R01920, EC 2.5.1.16). Catalysed by spermidine synthase: Calow_1105.

[Proline biosynthesis, glutamate => proline (module M00015, complete in this genome)]
(1) L-Glutamate => L-Glutamyl 5-phosphate. ATP + L-Glutamate <=> ADP + L-Glutamyl 5-phosphate (R00239, EC 2.7.2.11). Catalysed by glutamate 5-kinase: Calow_1390.
(2) L-Glutamyl 5-phosphate => L-Glutamate 5-semialdehyde. L-Glutamate 5-semialdehyde + Orthophosphate + NADP+ <=> L-Glutamyl 5-phosphate + NADPH + H+ (R03313, EC 1.2.1.41). Catalysed by glutamate-5-semialdehyde dehydrogenase: Calow_1389.
(3) L-Glutamate 5-semialdehyde <=> (S)-1-Pyrroline-5-carboxylate. L-Glutamate 5-semialdehyde <=> (S)-1-Pyrroline-5-carboxylate + H2O (R03314). Non-enzymatic.
(4) (S)-1-Pyrroline-5-carboxylate <=> L-Proline. L-Proline + NADP+ <=> (S)-1-Pyrroline-5-carboxylate + NADPH + H+ (R01251, EC 1.5.1.2). Catalysed by pyrroline-5-carboxylate reductase: Calow_1131.

[Further reactions]
(S)-1-Pyrroline-5-carboxylate <=> L-Proline. L-Proline + NAD+ <=> (S)-1-Pyrroline-5-carboxylate + NADH + H+ (R01248, EC 1.5.1.2). Catalysed by pyrroline-5-carboxylate reductase: Calow_1131.
L-1-Pyrroline-3-hydroxy-5-carboxylate => Hydroxyproline. Hydroxyproline + NAD+ <=> L-1-Pyrroline-3-hydroxy-5-carboxylate + NADH + H+ (R03291, EC 1.5.1.2). Catalysed by pyrroline-5-carboxylate reductase: Calow_1131.
L-1-Pyrroline-3-hydroxy-5-carboxylate => Hydroxyproline. Hydroxyproline + NADP+ <=> L-1-Pyrroline-3-hydroxy-5-carboxylate + NADPH + H+ (R03293, EC 1.5.1.2). Catalysed by pyrroline-5-carboxylate reductase: Calow_1131.
L-erythro-4-Hydroxyglutamate => (4R)-4-Hydroxy-2-oxoglutarate. L-erythro-4-Hydroxyglutamate + 2-Oxoglutarate <=> (4R)-4-Hydroxy-2-oxoglutarate + L-Glutamate (R05052, EC 2.6.1.1). Catalysed by aspartate aminotransferase: Calow_0943.

[Modules complete in this genome]
Polyamine biosynthesis, arginine => agmatine => putrescine => spermidine (M00133)
Proline biosynthesis, glutamate => proline (M00015)
